Pathway: Benzoate degradation - Jatrophihabitans cynanchi
KEGG pathway jcy00362
Organism: Jatrophihabitans cynanchi (Prokaryotes > Bacteria > Actinomycetota > Jatrophihabitans)
The steps and any description are KEGG's general ones. This genome's genes are matched to them by orthology.
Only part of this genome's gene assignments is listed here.
Class: Metabolism > Xenobiotics biodegradation and metabolism

## Reactions
  2-Oxo-2,3-dihydrofuran-5-acetate => 3-Oxoadipate. 2-Oxo-2,3-dihydrofuran-5-acetate + H2O <=> 3-Oxoadipate (R02991, EC 3.1.1.24). Catalysed by 3-oxoadipate enol-lactonase / 4-carboxymuconolactone decarboxylase: pcaC (M6B22_19315).
  Cyclohexane-1-carboxylate => trans-4-Hydroxycyclohexanecarboxylate. Cyclohexane-1-carboxylate + 2 Reduced ferredoxin + Oxygen + 2 H+ <=> trans-4-Hydroxycyclohexanecarboxylate + 2 Oxidized ferredoxin + H2O (R13327, EC 1.14.15.40). Catalysed by 3-phenylpropionate/trans-cinnamate dioxygenase ferredoxin reductase component: M6B22_05705, M6B22_18595.
  2-Hydroxy-2,4-pentadienoate => 4-Hydroxy-2-oxopentanoate. 2-Hydroxy-2,4-pentadienoate + H2O <=> 4-Hydroxy-2-oxopentanoate (R02601, EC 4.2.1.80). Catalysed by 2-keto-4-pentenoate hydratase: M6B22_02765.
  4-Hydroxy-2-oxopentanoate => Acetaldehyde + Pyruvate. Acetaldehyde + Pyruvate <=> 4-Hydroxy-2-oxopentanoate (R00750, EC 4.1.3.39). Catalysed by 4-hydroxy 2-oxovalerate aldolase: dmpG (M6B22_02775).
  Acetaldehyde <=> Acetyl-CoA. Acetaldehyde + CoA + NAD+ <=> Acetyl-CoA + NADH + H+ (R00228, EC 1.2.1.10). Catalysed by acetaldehyde dehydrogenase: M6B22_02770.
  2-Hydroxymuconate semialdehyde => 2-Hydroxymuconate. 2-Hydroxymuconate semialdehyde + NAD+ + H2O <=> 2-Hydroxymuconate + NADH + H+ (R02762, EC 1.2.1.85). Catalysed by aminomuconate-semialdehyde/2-hydroxymuconate-6-semialdehyde dehydrogenase: M6B22_15190.
  2-Hydroxymuconate <=> gamma-Oxalocrotonate (R03966, EC 5.3.2.6). Catalysed by 4-oxalocrotonate tautomerase: M6B22_14675.
  gamma-Oxalocrotonate => 2-Hydroxy-2,4-pentadienoate. gamma-Oxalocrotonate <=> 2-Hydroxy-2,4-pentadienoate + CO2 (R02602, EC 4.1.1.77). Catalysed by 2-oxo-3-hexenedioate decarboxylase: M6B22_02780.
  3,4-Dihydroxybenzoate => 3-Carboxy-cis,cis-muconate. 3,4-Dihydroxybenzoate + Oxygen <=> 3-Carboxy-cis,cis-muconate (R01631, EC 1.13.11.3). Catalysed by protocatechuate 3,4-dioxygenase, alpha subunit: pcaG (M6B22_19325); protocatechuate 3,4-dioxygenase, beta subunit: pcaH (M6B22_19330).
  3-Carboxy-cis,cis-muconate => 2-Carboxy-2,5-dihydro-5-oxofuran-2-acetate. 2-Carboxy-2,5-dihydro-5-oxofuran-2-acetate <=> 3-Carboxy-cis,cis-muconate (R03307, EC 5.5.1.2). Catalysed by 3-carboxy-cis,cis-muconate cycloisomerase: M6B22_09805, M6B22_19320.
  2-Carboxy-2,5-dihydro-5-oxofuran-2-acetate <=> 2-Oxo-2,3-dihydrofuran-5-acetate. 2-Carboxy-2,5-dihydro-5-oxofuran-2-acetate <=> 2-Oxo-2,3-dihydrofuran-5-acetate + CO2 (R03470, EC 4.1.1.44). Catalysed by 3-oxoadipate enol-lactonase / 4-carboxymuconolactone decarboxylase: pcaC.
  4-Hydroxybenzoate <=> 3,4-Dihydroxybenzoate. 4-Hydroxybenzoate + Oxygen + NADPH + H+ <=> 3,4-Dihydroxybenzoate + NADP+ + H2O (R01298, EC 1.14.13.2). Catalysed by p-hydroxybenzoate 3-monooxygenase: M6B22_19345.
  Benzoyl-CoA => 2,3-Epoxy-2,3-dihydrobenzoyl-CoA. Benzoyl-CoA + NADPH + H+ + Oxygen <=> 2,3-Epoxy-2,3-dihydrobenzoyl-CoA + NADP+ + H2O (R09555, EC 1.14.13.208). Catalysed by benzoyl-CoA 2,3-epoxidase subunit B: boxB (M6B22_14600).
  2,3-Epoxy-2,3-dihydrobenzoyl-CoA => 3,4-Didehydroadipyl-CoA semialdehyde. 2,3-Epoxy-2,3-dihydrobenzoyl-CoA + 2 H2O <=> 3,4-Didehydroadipyl-CoA semialdehyde + Formate (R09556, EC 4.1.2.44). Catalysed by benzoyl-CoA-dihydrodiol lyase: boxC (M6B22_14595).
  3-Hydroxypimeloyl-CoA => 3-Oxopimeloyl-CoA. 3-Hydroxypimeloyl-CoA + NAD+ <=> 3-Oxopimeloyl-CoA + NADH + H+ (R05305, EC 1.1.1.35). Catalysed by 3-hydroxyacyl-CoA dehydrogenase / enoyl-CoA hydratase / 3-hydroxybutyryl-CoA epimerase: M6B22_03430.
  Glutaryl-CoA => Crotonoyl-CoA. Glutaryl-CoA + Electron-transferring flavoprotein <=> Crotonoyl-CoA + Reduced electron-transferring flavoprotein + CO2 (R02488, EC 1.3.8.6). Catalysed by glutaryl-CoA dehydrogenase: M6B22_09555, M6B22_11310, M6B22_19835.
  Crotonoyl-CoA => (S)-3-Hydroxybutanoyl-CoA. (S)-3-Hydroxybutanoyl-CoA <=> Crotonoyl-CoA + H2O (R03026, EC 4.2.1.17). Catalysed by enoyl-CoA hydratase: M6B22_03960, M6B22_16265; 3-hydroxyacyl-CoA dehydrogenase / enoyl-CoA hydratase / 3-hydroxybutyryl-CoA epimerase: M6B22_03430.
  (S)-3-Hydroxybutanoyl-CoA => Acetoacetyl-CoA. (S)-3-Hydroxybutanoyl-CoA + NADP+ <=> Acetoacetyl-CoA + NADPH + H+ (R01976, EC 1.1.1.157). Catalysed by 3-hydroxybutyryl-CoA dehydrogenase: M6B22_06380, M6B22_06385, M6B22_19780.
  Acetoacetyl-CoA => Acetyl-CoA. 2 Acetyl-CoA <=> CoA + Acetoacetyl-CoA (R00238, EC 2.3.1.9). Catalysed by acetyl-CoA C-acetyltransferase: M6B22_03425, M6B22_11770, M6B22_15570, M6B22_17340, M6B22_17350, M6B22_17760, M6B22_19800, M6B22_21215.
  2,3-Dihydroxybenzoate => 3-Carboxy-2-hydroxymuconate semialdehyde. 2,3-Dihydroxybenzoate + Oxygen <=> 3-Carboxy-2-hydroxymuconate semialdehyde (R01507, EC 1.13.11.14). Catalysed by 2,3-dihydroxy-p-cumate/2,3-dihydroxybenzoate 3,4-dioxygenase: M6B22_10265.
